Amino acid metabolism > biosynthesis > aspartate family > aspartate-derived amino acids > lysine > diaminopimelate decarboxylase
Elaeis guineensis, MapMan bin assignment (PLAZA 5.0)

Identifier: 4.1.2.2.3.5
Parent bin: Amino acid metabolism > biosynthesis > aspartate family > aspartate-derived amino acids > lysine

Genes assigned to this bin (2):
- p5.00_sc00006_p0123
- p5.00_sc00034_p0130
